One subsystem of AGORA2 Alistipes shahii ERR2221103, a genome-scale metabolic model of Alistipes shahii ERR2221103, version 2.01: 13 reactions and 12 genes.

reaction | equation | compartment | EC | gene rule | PMID
aldehyde dehydrogenase (aminoacetaldehyde, nad[c]) | Aminoacetaldehyde + Water + Nicotinamide adenine dinucleotide <=> Glycine + 2 proton + Nicotinamide adenine dinucleotide - reduced | cytosol | 1.2.1.3 | ERR2221103.contigs.RAST.CDS.2160 | -
acetate kinase | Acetate + ATP <=> Acetyl phosphate + ADP | cytosol | 2.7.2.1 | ERR2221103.contigs.RAST.CDS.886 | -
phosphotransacetylase | Acetyl-CoA + hydrogenphosphate <=> Acetyl phosphate + Coenzyme A | cytosol | 2.3.1.8 | - | -
alcohol dehydrogenase (butanol) | butanol + Nicotinamide adenine dinucleotide <=> Butanal + proton + Nicotinamide adenine dinucleotide - reduced | cytosol | 1.1.1.- | (ERR2221103.contigs.RAST.CDS.1863 or ERR2221103.contigs.RAST.CDS.1864) and unknown gene | -
Malic Enzyme (NADP) | L-malate + Nicotinamide adenine dinucleotide phosphate => Carbon dioxide + Nicotinamide adenine dinucleotide phosphate - reduced + Pyruvate | cytosol | 1.1.1.40 | ERR2221103.contigs.RAST.CDS.1175 | -
D-Lactate Dehydrogenase | D-lactate + Nicotinamide adenine dinucleotide <=> proton + Nicotinamide adenine dinucleotide - reduced + Pyruvate | cytosol | 1.1.1.28 | ERR2221103.contigs.RAST.CDS.645 | -
pyruvate formate lyase | Coenzyme A + Pyruvate => Acetyl-CoA + Formate | cytosol | 2.3.1.54 | ERR2221103.contigs.RAST.CDS.1379 or ERR2221103.contigs.RAST.CDS.1380 | -
Pyruvate-flavodoxin oxidoreductase (EC 1.2.7.-) | Acetyl-CoA + Carbon dioxide + Reduced ferredoxin <=> Coenzyme A + Oxidized ferredoxin + proton + Pyruvate | cytosol | 1.2.7.1 | ERR2221103.contigs.RAST.CDS.940 | -
Methylglyoxal Synthase | Dihydroxyacetone phosphate => methylglyoxal + hydrogenphosphate | cytosol | 4.2.3.3 | ERR2221103.contigs.RAST.CDS.292 | -
Lactoylglutathione Lyase | Reduced glutathione + methylglyoxal => (R)-S-lactoylglutathionate(1-) | cytosol | 4.4.1.5 | ERR2221103.contigs.RAST.CDS.2384 | -
Hydroxyacylglutathione Hydrolase | Water + (R)-S-lactoylglutathionate(1-) => Reduced glutathione + proton + D-lactate | cytosol | 3.1.2.6 | ERR2221103.contigs.RAST.CDS.2209 | -
D-Lactate dehydrogenase irreversible | 2 Ferricytochrome c + D-lactate => 2 Ferrocytochrome C + 2 proton + Pyruvate | cytosol | 1.1.2.4, 1.1.2.5 | ERR2221103.contigs.RAST.CDS.645 | -
D-lactate dehydrogenase | D-lactate + Ubiquinone-8 => Pyruvate + Ubiquinol-8 | cytosol | 1.1.2.4 | ERR2221103.contigs.RAST.CDS.645 | -

Genes: ERR2221103.contigs.RAST.CDS.2160, ERR2221103.contigs.RAST.CDS.886, ERR2221103.contigs.RAST.CDS.1863, ERR2221103.contigs.RAST.CDS.1864, ERR2221103.contigs.RAST.CDS.645, ERR2221103.contigs.RAST.CDS.2209, ERR2221103.contigs.RAST.CDS.2384, ERR2221103.contigs.RAST.CDS.1175, ERR2221103.contigs.RAST.CDS.292, ERR2221103.contigs.RAST.CDS.1379, ERR2221103.contigs.RAST.CDS.1380, ERR2221103.contigs.RAST.CDS.940

Subsystem: Pyruvate metabolism